Pentose and glucuronate interconversions - Aminobacterium sp. MB27-C1
KEGG pathway amiz00040
Organism: Aminobacterium sp. MB27-C1 (Prokaryotes > Bacteria > Synergistota > Aminobacterium)
Derived from the reference map by orthology, which does not show that the pathway is active here.
Class: Metabolism > Carbohydrate metabolism

## Reactions
- D-Glucose 1-phosphate => UDP-glucose. UTP + D-Glucose 1-phosphate <=> Diphosphate + UDP-glucose (R00289, EC 2.7.7.9). Catalysed by UTP--glucose-1-phosphate uridylyltransferase: galU (RBH88_06475).
- D-Altronate => 2-Dehydro-3-deoxy-D-gluconate. D-Altronate <=> 2-Dehydro-3-deoxy-D-gluconate + H2O (R01540, EC 4.2.1.7). Catalysed by altronate hydrolase: RBH88_01040; altronate dehydratase small subunit: RBH88_01145, RBH88_04035; altronate dehydratase large subunit: RBH88_01150, RBH88_04040.
- D-Ribulose 5-phosphate <=> D-Xylulose 5-phosphate (R01529, EC 5.1.3.1). Catalysed by ribulose-phosphate 3-epimerase: rpe (RBH88_08605).
- D-Ribulose 1-phosphate <=> Glycerone phosphate + Glycolaldehyde (R12696, EC 4.1.2.17). Catalysed by L-fuculose-phosphate aldolase: RBH88_08110.

## Compounds on the reference map, across all species
Pyruvate; 2-Oxoglutarate; UDP-glucose; D-Glucose 1-phosphate; Glycerone phosphate; Glycerol; UDP-glucuronate; D-Xylose; D-Glucuronate; D-Ribulose 5-phosphate; 2-Dehydro-3-deoxy-D-gluconate; D-Arabinose; D-Xylulose 5-phosphate; L-Arabinose; Glycolaldehyde; D-Ribulose; D-Xylulose; L-Xylulose; D-Galacturonate; Xylitol; 2,5-Dioxopentanoate; Pectate; Ribitol; D-Lyxose; D-Xylonate; L-Ribulose; D-Mannonate; L-Arabitol; D-Tagaturonate; 3-Dehydro-L-gulonate; Pectin; CDP-ribitol; L-Gulonate; D-Altronate; D-Fructuronate; D-Ribitol 5-phosphate; L-Ribulose 5-phosphate; L-Lyxose; D-Arabitol; D-Xylonolactone; Digalacturonate; L-Glyceraldehyde; D-Xylono-1,4-lactone; beta-D-Glucuronoside; L-Xylulose 5-phosphate; 2-Dehydro-3-deoxy-D-xylonate; 5-Dehydro-4-deoxy-D-glucuronate; (4S)-4,6-Dihydroxy-2,5-dioxohexanoate; (4R,5S)-4,5,6-Trihydroxy-2,3-dioxohexanoate; D-Glucuronate 1-phosphate; L-Xylonate; L-Lyxonate; 4-(4-Deoxy-alpha-D-gluc-4-enuronosyl)-D-galacturonate; L-Xylulose 1-phosphate; 3-Dehydro-L-gulonate 6-phosphate; L-Galactonate; 2-Dehydro-3-deoxy-L-galactonate; D-Ribulose 1-phosphate; 4-Deoxy-L-threo-hex-4-enopyranuronate

## Related pathways
- Glycolysis / Gluconeogenesis; Citrate cycle (TCA cycle); Pentose phosphate pathway; Galactose metabolism; Amino sugar and nucleotide sugar metabolism; Glycerolipid metabolism; Inositol phosphate metabolism; Riboflavin metabolism
